Organism: Rattus norvegicus (translated from human by orthology)

Regulation collected from pathway and interaction resources:
- Cdk2 inhibits [this gene product] [PhosphoSite, REACH, SIGNOR, iPTMnet; PMID 19237534, 20682773, 19556876]
- Mapk1 inhibits [this gene product] [SIGNOR, iPTMnet; PMID 19237534]
- Mapk3 (Mitogen-activated protein kinase 3) inhibits (majority of sources) or activates [this gene product] [SIGNOR, Wang, iPTMnet; PMID 19237534]
- Ppp2ca (Serine/threonine-protein phosphatase 2A catalytic subunit alpha isoform) activates [this gene product] [SIGNOR; PMID 20682773]
- Ppp2cal1 activates [this gene product] [SIGNOR; PMID 20682773]
- E2f4 regulates transcription of [this gene product] [HTRIdb; PMID 17531812]
- Foxp3 regulates transcription of [this gene product] [HTRIdb; PMID 20554955]
- Binding partners, no direction known: A0A8I5ZMG5 [HuRI, IntAct; PMID 25416956, 32296183]; Apbb1 [HPRD, Lit-BM-17, SPIKE; PMID 9685356, 16713569]; Ca1 [HINT, IntAct; PMID 25910212, 25416956]; Casp8 [HPRD, SPIKE; PMID 16169070, 16713569]; Cdc73 [HINT, IntAct; PMID 25910212, 25416956]; Coil [HPRD, SPIKE; PMID 16713569]; Dnajc27 [HuRI, IntAct; PMID 25416956, 32296183]; LOC134482366 [HuRI, IntAct; PMID 25416956, 32296183]; Rnf2 [HPRD, Lit-BM-17, SPIKE; PMID 11865070, 18629613, 16713569]; Yju2 [HuRI, IntAct; PMID 25416956, 32296183]; Zcchc12 [HINT, IntAct; PMID 25910212, 25416956]; Zcchc18 [HINT, IntAct; PMID 25910212, 25416956]

Target: A0A0G2JTJ9
Identifier: A0A0G2JTJ9